S-adenosyl-L-methionine biosynthesis in Oryza barthii

Class: Amino-acid biosynthesis. Proteins placed by automatic annotation (unreviewed entries).

Sub-pathway: S-adenosyl-L-methionine from L-methionine
Step 1 of 1: methionine adenosyltransferase (EC 2.5.1.6). Genes: OBART01G12260 (A0A0D3EMT0), OBART01G13590 (A0A0D3EN75), OBART05G02470 (A0A0D3G2Y5)
  L-methionine + ATP + H2O = S-adenosyl-L-methionine + phosphate + diphosphate [RHEA:21080]
